EMBL GEMs Corynebacterium bovis DSM 20582 CIP 54 80, a genome-scale metabolic model of Corynebacterium bovis DSM 20582 CIP 54 80: subsystems with one or two reactions
The model file names no subsystems; reactions are grouped by the subsystem or pathway that their identifiers have in BiGG, VMH, KEGG or MetaCyc, so a group may be only a fragment of its pathway.

Benzoate degradation
1. 3-oxoadipyl-CoA thiolase (3OXCOAT), EC 2.3.1.174
   CoA + 3-Oxoadipyl-CoA → Acetyl-CoA + Succinyl-CoA  (cytosol)

Urea cycle and metabolism of amino groups
1. 4-Aminobutyraldehyde:NAD+ oxidoreductase (4ABUTD), EC 1.2.1.3
   4-Aminobutanal + H2O + NADP+ → 4-Aminobutanoate + 2 H+ + NADPH  (cytosol)

Lipids
1. Acetyl CoA C acyltransferase  decanoyl CoA (ACACT5r_1), EC 2.3.1.16
   Acetyl-CoA + Decanoyl CoA ⇌ 3-Oxododecanoyl-CoA + CoA  (cytosol)
2. Acyl CoA dehydrogenase  decanoyl CoA (ACOAD4_1), EC 1.1.1, 1.3.99.3
   NAD+ + Decanoyl CoA ⇌ Trans-Dec-2-enoyl-CoA + H+ + NADH  (cytosol)
   Genes: CXF46_RS01565 [WP_029158079_1]

Aminosugars metabolism
1. Phosphoacetylglucosamine mutase (ACGAMPM), EC 5.4.2.3
   N-Acetyl-D-glucosamine 6-phosphate ⇌ N-Acetyl-D-glucosamine 1-phosphate  (cytosol)
   Genes: glmM [WP_029157987_1]

Carbohydrate Metabolism
1. Acetolactate decarboxylase (ACLDC), EC 4.1.1.5
   (S)-2-Acetolactate + H+ → CO2 + R Acetoin  (cytosol)
   Genes: budA [WP_010266471_1]

Nucleotide Metabolism
1. Adenylate kinase (Inorganic triphosphate) (ADK2), EC 2.7.4.3
   AMP + Inorganic triphosphate ⇌ ADP + Diphosphate  (cytosol)
   Genes: CXF46_RS03175 [WP_010271994_1]
2. CTP synthase  NH3 (CTPS1), EC 6.3.4.2
   ATP + Ammonium + UTP → ADP + CTP + 2 H+ + Phosphate  (cytosol)
   Genes: CXF46_RS06555 [WP_029157766_1]

Thiamine metabolism
1. 4 amino 5 hydroxymethyl 2 methylpyrimidine synthetase (AHMMPS)
   5-amino-1-(5-phospho-D-ribosyl)imidazole + 2 H+ → 4-Amino-5-hydroxymethyl-2-methylpyrimidine + Glycolaldehyde + Phosphate  (cytosol)
   Genes: thiC [WP_010266200_1]

IMP Biosynthesis
1. Phosphoribosylaminoimidazole carboxylase (AIRCr), EC 4.1.1.21
   5-amino-1-(5-phospho-D-ribosyl)imidazole + CO2 ⇌ 5-amino-1-(5-phospho-D-ribosyl)imidazole-4-carboxylate + H+  (cytosol)
   Genes: (WP_010266877.1 and WP_010267612.1) or (WP_010267612.1 and WP_083826019.1)

Glycerolipid metabolism
1. Alcohol dehydrogenase  glycerol  NADP (ALCD19y), EC 1.1.1.72
   D-Glyceraldehyde + H+ + NADPH → Glycerol + NADP+  (cytosol)
   Genes: WP_010267944.1
2. Dihydroxyacetone kinase (DHAK), EC 2.7.1.29
   ATP + Dihydroxyacetone → ADP + Dihydroxyacetone phosphate + H+  (cytosol)
   Genes: WP_083826104.1

Ubiquinone Biosynthesis
1. S-adenosylmethione:2-demthylmenaquinone methyltransferase (menaquinone 8) (AMMQT8)
   2-Demethylmenaquinone 8 + S-Adenosyl-L-methionine + H+ → S-Adenosyl-L-homocysteine + Menaquinol 8  (cytosol)
   Genes: CXF46_RS03555 [WP_010271089_1]

beta-Alanine metabolism
1. B alanine pyruvate aminotransferase (APATr), EC 2.6.1.18
   Beta-Alanine + Pyruvate ⇌ L-Alanine + Malonate semialdehyde  (cytosol)

Alternate Carbon and Nitrogen source, Amines and Polyamines Metabolism
1. Betaine-aldehyde dehydrogenase (BETALDHy), EC 1.2.1.8
   Betaine aldehyde + H2O + NADP+ → Glycine betaine + 2 H+ + NADPH  (cytosol)
   Genes: WP_083825978.1

Aromatic Compounds Degradation, Toluene Pathway
1. Catechol 2 3 dioxygenase (CAT23DOX), EC 1.13.11.2
   O2 + Catechol → 2-Hydroxymuconate semialdehyde  (cytosol)
   Genes: hpaD [WP_010265166_1]
2. 2 hydroxymuconic semi aldehyde (HMSH), EC 3.7.1.9
   H2O + 2-Hydroxymuconate semialdehyde → Formate + 2 H+ + 2-Oxopent-4-enoate  (cytosol)

Other Amino Acid Metabolism
1. Choline dehydrogenase (CHOLD), EC 1.1.1.1
   Choline + NAD+ → Betaine aldehyde + H+ + NADH  (cytosol)
   Genes: WP_010274544.1

Putative Transporters
1. Cyanate transport via proton symport (CYNTt2)
   Cyanate [extracellular space] + H+ [extracellular space] → Cyanate [cytosol] + H+ [cytosol]
2. 4-aminobutyrate/glutamate antiport (GLUABUTt7)
   4-Aminobutanoate [cytosol] + L-Glutamate [extracellular space] ⇌ L-Glutamate [cytosol] + 4-Aminobutanoate [extracellular space]

Pyrimidine metabolism
1. DCTP deaminase (DCTPD2), EC 3.5.4.13
   CTP + H+ + H2O → Ammonium + UTP  (cytosol)
   Genes: dcd [WP_010267485_1]
2. Pyrimidine-nucleoside phosphorylase (cytosine) (PYNP1), EC 2.4.2.2
   Cytosine + Alpha-D-Ribose 1-phosphate → Cytidine + Phosphate  (cytosol)

Secondary transporters
1. 2-dehydro-3-deoxy-D-gluconate transport via proton symport, reversible (DDGLCNt2r)
   2-Dehydro-3-deoxy-D-gluconate [extracellular space] + H+ [extracellular space] ⇌ 2-Dehydro-3-deoxy-D-gluconate [cytosol] + H+ [cytosol]
2. D sorbitol transport in via proton symport (SBTt2)
   H+ [extracellular space] + D-Sorbitol [extracellular space] → H+ [cytosol] + D-Sorbitol [cytosol]
   Genes: CXF46_RS02200 [WP_010264304_1]

Folate biosynthesis
1. Dihydroneopterin aldolase (DHNPA_1)
   Dihydroneopterin → Glycolaldehyde + 2 Amino 4 hydroxy 6 hydroxymethyl 7 8 dihydropteridine  (cytosol)

UTP/CTP de novo Synthesis
1. DHORD3, EC 1.3.3.1
   (S)-Dihydroorotate + Menaquinone 6 ⇌ Orotate + Menaquinol 6  (cytosol)
   Genes: WP_010271014.1

Riboflavin metabolism
1. GTP cyclohydrolase II (GTPCII)
   GTP + 3 H2O → Formate + 2 H+ + Diphosphate + 2 5 Diamino 6 hydroxy 4 5 phosphoribosylamino pyrimidine  (cytosol)
   Genes: WP_010265111.1
2. Diaminohydroxyphosphoribosylaminopyrimidine deaminase (DHPPDA)
   H+ + H2O + 2 5 Diamino 6 hydroxy 4 5 phosphoribosylamino pyrimidine → 5-Amino-6-(5'-phosphoribosylamino)uracil + Ammonium  (cytosol)

Methane metabolism
1. Formate dehydrogenase (FDH), EC 1.2.1.2
   Formate + NAD+ → CO2 + NADH  (cytosol)
   Genes: WP_010268219.1 and WP_010275136.1

Central Metabolism
1. Fumarate reductase / succinate dehydrogenase (irreversible) (periplasmic, membrane potential dissipating) (FRD2rpp)
   Menaquinone 8 [cytosol] + Succinate [cytosol] + 2 H+ [periplasm] → Fumarate [cytosol] + 2 H+ [cytosol] + Menaquinol 8 [cytosol]
   Genes: WP_010267267.1 and CXF46_RS03845 [WP_010267270_1] and CXF46_RS03850 [WP_029157804_1]
2. Inositol 2-dehydrogenase (INS2D), EC 1.1.1.18
   Myo-Inositol + NAD+ → H+ + NADH + 2-Inosose  (cytosol)
   Genes: WP_010269573.1

One carbon pool by folate
1. Glycine cleavage complex (GCCb), EC 2.1.2.10
   5,6,7,8-Tetrahydrofolate + S Aminomethyldihydrolipoylprotein → 5,10-Methylenetetrahydrofolate + Ammonium + Dihydrolipolprotein  (cytosol)
   Genes: gcvT [WP_010266516_1]

Glyoxylate and dicarboxylate metabolism
1. Glycolate oxidase (GLYCTO1), EC 1.1.3.15
   Glycolate + O2 → Glyoxylate + Hydrogen peroxide  (cytosol)
   Genes: CXF46_RS11165 [WP_010270099_1] or CXF46_RS06940 [WP_010270979_1]

Calvin cycle/Pentose phosphate pathway
1. Glyoxalase I; Ni-dependent (GLYOX_1), EC 4.4.1.5
   (R)-S-Lactoylglutathione ⇌ Reduced glutathione + Methylglyoxal  (cytosol)

Glycine, serine, alanine, and threonine metabolism
1. HSDx, EC 1.1.1.3
   L-Homoserine + NAD+ ⇌ L-Aspartate 4-semialdehyde + H+ + NADH  (cytosol)
   Genes: CXF46_RS01355 [WP_010267035_1]

Energy Metabolism
1. Ferredoxin NADPH linked hydrogenase (HYDFDN2r)
   2 H2 + NADP+ + Ferredoxin (oxidized form 4:2) ⇌ 3 H+ + NADPH + Ferredoxin (reduced form 4:2)  (cytosol)

Citrate cycle (TCA cycle)
1. Isocitrate dehydrogenase (NAD) (ICDHx), EC 1.1.1.41
   Isocitrate + NAD+ ⇌ 2-Oxoglutarate + CO2 + NADH  (cytosol)

Channel-type facilitator
1. Potassium transport out via proton antiport (Kt3r)
   Potassium [cytosol] + H+ [extracellular space] → H+ [cytosol] + Potassium [extracellular space]
   Genes: WP_010265229.1 or CXF46_RS04100 [WP_010269629_1] or WP_010269633.1
2. Nitrite transport, extracellular (NARK)
   Nitrite [cytosol] → Nitrite [extracellular space]

Respiratory chain
1. LDH D1 (LDH_D1)
   D-Lactate + Menaquinone 6 → Pyruvate + Menaquinol 6  (cytosol)

Inositol phosphate metabolism
1. Myo Inositol 1 phosphate synthase (MI1PS), EC 5.5.1.4
   D-Glucose 6-phosphate → 1D-myo-Inositol 1-phosphate  (cytosol)
   Genes: CXF46_RS07885 [WP_010266948_1] or WP_010267332.1

Starch and sucrose metabolism
1. Maltose phosphorylase (MPL), EC 2.4.1.8
   Maltose + Phosphate → D-Glucose + Beta D Glucose 1 phosphate  (cytosol)
   Genes: CXF46_RS03855 [WP_010275051_1]

Sulfur metabolism
1. MSHAMID
   H2O + Bimane conjugated mycothiol (mtb) → 1D-myo-inositol 2-deoxy-D-glucopyranoside + Acetyl-cystine-bimane  (cytosol)
   Genes: mca [WP_010267712_1]
2. Mycothiol synthase (MSHS)
   Acetyl-CoA + Cys-1D-myo-inositol 2-deoxy-D-glucopyranoside → CoA + Mycothiol (reduced)  (cytosol)
   Genes: mshD [WP_029157855_1]

Nicotinate and nicotinamide metabolism
1. NAPRTase (NAPRT), EC 2.4.2.11
   H+ + Nicotinate + 5-Phospho-alpha-D-ribose 1-diphosphate → Nicotinate D-ribonucleotide + Diphosphate  (cytosol)
   Genes: CXF46_RS04795 [WP_010265894_1]

Purine metabolism
1. Nucleoside diphosphate kinase  ATPIDP (NDPK9), EC 2.7.4.6
   ATP + IDP → ADP + ITP  (cytosol)
   Genes: ndk [WP_010269496_1]

Other
1. Ammomnium proton dissociation (NH3c)
   H+ + Ammonia ⇌ Ammonium  (cytosol)
   Genes: none (spontaneous)

Biomass and maintenance functions
1. Nucleoside-triphosphatase (ATP) (NTP1), EC 3.6.4.9
   ATP + H2O → ADP + H+ + Phosphate  (cytosol)
   Genes: dnaK [WP_029157672_1] or rsgA [WP_029157846_1] or arc [WP_083825982_1]
2. ATP maintenance requirement (ATPM), EC 3.6.1.15, 3.6.1.3, 3.6.1.5
   ATP + H2O → ADP + H+ + Phosphate  (cytosol)
   Genes: none (spontaneous)

Nitrite metabolism
1. NTRARz
   Nitrate + Reduced thioredoxin → H2O + Nitrite + Oxidized thioredoxin  (cytosol)
   Genes: CXF46_RS00345 [WP_010267837_1]

Glyoxylate Metabolism
1. OXACOAL, EC 6.2.1.8
   ATP + CoA + Oxalate → AMP + Oxalyl-CoA + Diphosphate  (cytosol)

Aromatic Acid Breakdown
1. Phenylacetic acid transport via outer membrane porin (PACt1)
   Phenylacetic acid [extracellular space] ⇌ Phenylacetic acid [periplasm]

Gluconeogenesis
1. Pyruvate dehydrogenase (lipoamide) (PDHa), EC 1.2.4.1
   H+ + Pyruvate + Lipoamide → CO2 + S-Acetyldihydrolipoamide  (cytosol)
   Genes: lpdA [WP_010275064_1]
2. Pyruvate dehydrogenase (dihydrolipoamide) reversible (PDHbr), EC 2.3.1.12
   CoA + S-Acetyldihydrolipoamide ⇌ Acetyl-CoA + Dihydrolipoamide  (cytosol)

Respiration
1. Polyphosphate kinase (PPK2r)
   ATP + Diphosphate → ADP + Inorganic triphosphate  (cytosol)
   Genes: WP_010270427.1
2. Polyphosphate kinase (PPKr)
   ATP + Phosphate → ADP + Diphosphate  (cytosol)
   Genes: WP_010270427.1

CoA Biosynthesis
1. 4'-Phosphopantothenate:L-cysteine ligase (PPNCL3), EC 6.3.2.5
   D-4'-Phosphopantothenate + ATP + L-Cysteine → N-((R)-4-Phosphopantothenoyl)-L-cysteine + AMP + H+ + Diphosphate  (cytosol)
   Genes: coaBC [WP_050798211_1]

Nucleotides
1. Sulfate adenylyltransferase (SADT), EC 2.7.7.4
   ATP + H+ + Sulfate → Adenosine 5'-phosphosulfate + Diphosphate  (cytosol)
   Genes: CXF46_RS09700 [WP_010269701_1] and cysD [WP_010269704_1]

Cofactor Metabolism
1. SHCHF2
   Fe2+ + Sirohydrochlorin 2 → 2 H+ + Siroheme  (cytosol)
   Genes: WP_010269974.1

Oxidoreduction of electron transfer metabolites
1. Succinyl-coA reductase (NADPH) (SSCOARy), EC 1.2.1.76
   H+ + NADPH + Succinyl-CoA ⇌ CoA + NADP+ + Succinic semialdehyde  (cytosol)
   Genes: WP_010265155.1

FUM transport
1. Succinate:fumarate antiporter (SUCFUMt)
   Succinate [cytosol] + Fumarate [extracellular space] ⇌ Fumarate [cytosol] + Succinate [extracellular space]

Phosphate and sulfur
1. Sulfite reductase  NADPH2 (SULR_1), EC 1.8.1.2
   4 H+ + 3 NADPH + Sulfite → 3 H2O + Hydrogen sulfide + 3 NADP+  (cytosol)
   Genes: WP_043360385.1

Cofactor and Prosthetic Group Metabolism
1. Hydrogen peroxide reductase (thioredoxin) (THIORDXi), EC 1.11.1.16
   Hydrogen peroxide + Reduced thioredoxin → 2 H2O + Oxidized thioredoxin  (cytosol)
   Genes: trxA [WP_010265761_1] and WP_010265936.1

Tryptophan metabolism
1. Tryptophan transaminase (TRPTA), EC 2.6.1.27
   2-Oxoglutarate + L-Tryptophan ⇌ L-Glutamate + Indolepyruvate  (cytosol)
   Genes: CXF46_RS10225 [WP_010269199_1]

UREA CYCLE
1. Urease (UREA), EC 3.5.1.5
   2 H+ + H2O + Urea → CO2 + 2 Ammonium  (cytosol)
   Genes: CXF46_RS12135 [WP_010273021_1] and CXF46_RS10570 [WP_010273025_1] and ureC [WP_029158033_1]